Dioxin degradation - Streptomyces luomodiensis
KEGG pathway sluo00621
Organism: Streptomyces luomodiensis (Prokaryotes > Bacteria > Actinomycetota > Streptomyces)
The steps and any description are KEGG's general ones. This genome's genes are matched to them by orthology.
Class: Metabolism > Xenobiotics biodegradation and metabolism

[Reactions]
  2-Hydroxy-2,4-pentadienoate => 4-Hydroxy-2-oxopentanoate. 2-Hydroxy-2,4-pentadienoate + H2O <=> 4-Hydroxy-2-oxopentanoate (R02601, EC 4.2.1.80). Catalysed by 2-keto-4-pentenoate hydratase: PS467_34480.
  4-Hydroxy-2-oxopentanoate => Pyruvate + Acetaldehyde. Acetaldehyde + Pyruvate <=> 4-Hydroxy-2-oxopentanoate (R00750, EC 4.1.3.39). Catalysed by 4-hydroxy 2-oxovalerate aldolase: dmpG (PS467_34490).
  Acetaldehyde => Acetyl-CoA. Acetaldehyde + CoA + NAD+ <=> Acetyl-CoA + NADH + H+ (R00228, EC 1.2.1.10). Catalysed by acetaldehyde dehydrogenase: PS467_34485.
  2-Hydroxymuconate <=> gamma-Oxalocrotonate (R03966, EC 5.3.2.6). Catalysed by 4-oxalocrotonate tautomerase: PS467_10060, PS467_35335.
  gamma-Oxalocrotonate => 2-Hydroxy-2,4-pentadienoate. gamma-Oxalocrotonate <=> 2-Hydroxy-2,4-pentadienoate + CO2 (R02602, EC 4.1.1.77). Catalysed by 2-oxo-3-hexenedioate decarboxylase: PS467_00410.
